A KEGG organism pathway
Organism: Kribbella sp. CA-293567 (Prokaryotes > Bacteria > Actinomycetota > Kribbella)
The steps and any description are KEGG's general ones. This genome's genes are matched to them by orthology.
Only part of this genome's gene assignments is listed here.

[Reactions]
- Glutaryl-CoA => Crotonoyl-CoA. Glutaryl-CoA + Electron-transferring flavoprotein <=> Crotonoyl-CoA + Reduced electron-transferring flavoprotein + CO2 (R02488, EC 1.3.8.6). Catalysed by glutaryl-CoA dehydrogenase: OX958_21025.
- Crotonoyl-CoA => (S)-3-Hydroxybutanoyl-CoA. (S)-3-Hydroxybutanoyl-CoA <=> Crotonoyl-CoA + H2O (R03026, EC 4.2.1.17). Catalysed by enoyl-CoA hydratase: OX958_12070, OX958_14405.
- Enzyme N6-(dihydrolipoyl)lysine => Enzyme N6-(lipoyl)lysine. Enzyme N6-(dihydrolipoyl)lysine + NAD+ <=> Enzyme N6-(lipoyl)lysine + NADH + H+ (R07618, EC 1.8.1.4). Catalysed by dihydrolipoyl dehydrogenase: lpdA (OX958_18145), lpdA (OX958_22570).
- L-Lysine <=> (3S)-3,6-Diaminohexanoate (R00461, EC 5.4.3.2). Catalysed by lysine 2,3-aminomutase: OX958_19100.
- 4-Trimethylammoniobutanal => 4-Trimethylammoniobutanoate. 4-Trimethylammoniobutanal + NAD+ + H2O <=> 4-Trimethylammoniobutanoate + NADH + H+ (R03283, EC 1.2.1.3). Catalysed by aldehyde dehydrogenase (NAD+): OX958_29580.

Name of this pathway: Lysine degradation - Kribbella sp. CA-293567
KEGG pathway kri00310
Class: Metabolism > Amino acid metabolism
